One subsystem of AGORA2 Mobilicoccus massiliensis DSM 29065, a genome-scale metabolic model of Mobilicoccus massiliensis DSM 29065, version 2.01: 18 reactions and 45 genes.
Reactions are grouped by the subsystem they have in other AGORA2 strains.

reaction | equation | compartment | EC | gene rule | PMID
ATP synthase (four protons for one ATP) | ADP [cytoplasm] + 4 H+ [extracellular] + phosphate [cytoplasm] <=> ATP [cytoplasm] + H2O [cytoplasm] + 3 H+ [cytoplasm] | several | 3.6.3.14 | (BN1197_RS01600 and (BN1197_RS07995 or BN1197_RS08025) and BN1197_RS01610 and BN1197_RS01605 and BN1197_RS01615) or BN1197_RS01595 or BN1197_RS01585 or BN1197_RS01590 | -
formate dehydrogenase (quinone-8: 2 protons) | Formate [cytoplasm] + 3 H+ [cytoplasm] + Ubiquinone-8 [cytoplasm] => CO2 [cytoplasm] + 2 H+ [extracellular] + Ubiquinol-8 [cytoplasm] | several | 1.1.5.6 | (BN1197_RS11280 or BN1197_RS11285) and BN1197_RS11275 | -
frdo | Reduced ferredoxin + NADP+ => Oxidized ferredoxin + H+ + NADPH | cytoplasm | 1.18.1.2 | BN1197_RS03170 | -
hydrogenase (ubiquinone-8: 2 protons) | Hydrogen [cytoplasm] + 2 H+ [cytoplasm] + Ubiquinone-8 [cytoplasm] => 2 H+ [extracellular] + Ubiquinol-8 [cytoplasm] | several | 1.12.99.6 | BN1197_RS09855 | -
NADH dehydrogenase (ubiquinone-8 ) | H+ + NADH + Ubiquinone-8 => NAD+ + Ubiquinol-8 | cytoplasm | 1.6.5.3 | BN1197_RS13285 or BN1197_RS10115 or BN1197_RS05760 or BN1197_RS00965 | -
NADH dehydrogenase (ubiquinone-8 & 3.5 protons) | 4.5 H+ [cytoplasm] + NADH [cytoplasm] + Ubiquinone-8 [cytoplasm] => 3.5 H+ [extracellular] + NAD+ [cytoplasm] + Ubiquinol-8 [cytoplasm] | several | 1.6.5.3 | BN1197_RS12310 and BN1197_RS12295 and BN1197_RS12285 and BN1197_RS12330 and BN1197_RS12315 and BN1197_RS12345 and BN1197_RS12335 and BN1197_RS12320 and BN1197_RS12290 and BN1197_RS12340 and BN1197_RS12305 and BN1197_RS12350 and BN1197_RS12300 and BN1197_RS12325 | -
Nitrate reductase (Ubiquinol-8) | 2 H+ [cytoplasm] + Nitrate [cytoplasm] + Ubiquinol-8 [cytoplasm] => H2O [cytoplasm] + 2 H+ [extracellular] + Nitrite [cytoplasm] + Ubiquinone-8 [cytoplasm] | several | 1.7.99.4 | BN1197_RS09985 and BN1197_RS09990 and BN1197_RS09995 and BN1197_RS10000 | -
Cytochrome c nitrite reductase | 6 Ferricytochrome c + 2 H2O + Ammonium <=> 6 Ferrocytochrome C + 8 H+ + Nitrite | cytoplasm | 1.7.2.2 | BN1197_RS03190 | -
cytochrome-c oxidase (2 protons) | 2 Ferrocytochrome C + 2 H+ + 0.5 O2 => 2 Ferricytochrome c + H2O | cytoplasm | 1.9.3.1 | BN1197_RS13630 or BN1197_RS13635 or BN1197_RS13640 or BN1197_RS13675 | -
cytochrome-c oxidase (H+/e- = 2) | 2 Ferrocytochrome C [cytoplasm] + 6 H+ [cytoplasm] + 0.5 O2 [cytoplasm] => 2 Ferricytochrome c [cytoplasm] + H2O [cytoplasm] + 4 H+ [extracellular] | several | 1.9.3.1 | BN1197_RS13635 and BN1197_RS13675 and BN1197_RS13630 | -
polyphosphate kinase | ATP + Diphosphate => ADP + triphosphate(5-) | cytoplasm | - | BN1197_RS10935 | -
polyphosphate kinase | ATP + phosphate <=> ADP + Diphosphate | cytoplasm | - | BN1197_RS10935 | -
Dimethyl sulfoxide reductase (Menaquinol 8) | Dimethyl sulfoxide + Menaquinol 8 => Dimethyl sulfide + H2O + Menaquinone 8 | cytoplasm | 1.8.5.3 | BN1197_RS01300 or BN1197_RS01305 or BN1197_RS01310 | -
NADH dehydrogenase (menaquinone-8 & 0 protons) | H+ + Menaquinone 8 + NADH => Menaquinol 8 + NAD+ | cytoplasm | 1.6.5.3 | BN1197_RS13285 | -
Nitrate reductase (Menaquinol-8) | 2 H+ [cytoplasm] + Menaquinol 8 [cytoplasm] + Nitrate [cytoplasm] => H2O [cytoplasm] + 2 H+ [extracellular] + Menaquinone 8 [cytoplasm] + Nitrite [cytoplasm] | several | 1.7.99.4 | BN1197_RS09990 and BN1197_RS09995 and BN1197_RS09985 and BN1197_RS10000 | -
Dimethyl sulfoxide reductase (Demethylmenaquinol 8) | 2-Demethylmenaquinol 8 + Dimethyl sulfoxide => 2-Demethylmenaquinone 8 + Dimethyl sulfide + H2O | cytoplasm | 1.8.5.3 | BN1197_RS01300 or BN1197_RS01305 or BN1197_RS01310 | -
NADH dehydrogenase (demethylmenaquinone-8 & 0 protons) | 2-Demethylmenaquinone 8 + H+ + NADH => 2-Demethylmenaquinol 8 + NAD+ | cytoplasm | 1.6.5.3 | BN1197_RS13285 | -
Trimethylamine N-oxide reductase (demethylmenaquinol 8) | 2-Demethylmenaquinol 8 + H+ + Trimethylamine N-oxide => 2-Demethylmenaquinone 8 + H2O + trimethylamine | cytoplasm | 1.6.6.9 | BN1197_RS01300 or BN1197_RS01305 or BN1197_RS01310 | -

Genes: BN1197_RS01600, BN1197_RS07995, BN1197_RS08025, BN1197_RS01610, BN1197_RS01605, BN1197_RS01615, BN1197_RS01595, BN1197_RS01585, BN1197_RS01590, BN1197_RS13630, BN1197_RS13635, BN1197_RS13640, BN1197_RS13675, BN1197_RS01300, BN1197_RS01305, BN1197_RS01310, BN1197_RS11280, BN1197_RS11285, BN1197_RS11275, BN1197_RS03170, BN1197_RS09855, BN1197_RS13285, BN1197_RS10115, BN1197_RS05760, BN1197_RS00965, BN1197_RS12310, BN1197_RS12295, BN1197_RS12285, BN1197_RS12330, BN1197_RS12315, BN1197_RS12345, BN1197_RS12335, BN1197_RS12320, BN1197_RS12290, BN1197_RS12340, BN1197_RS12305, BN1197_RS12350, BN1197_RS12300, BN1197_RS12325, BN1197_RS09985, BN1197_RS09990, BN1197_RS09995, BN1197_RS10000, BN1197_RS03190, BN1197_RS10935

Subsystem: Respiration